A KEGG organism pathway
Organism: Oleispira antarctica (Prokaryotes > Bacteria > other Gammaproteobacteria > Oleispira)
Derived from the reference map by orthology, which does not show that the pathway is active here.

Reactions:
* Phosphonoacetaldehyde => Acetaldehyde. Phosphonoacetaldehyde + H2O <=> Acetaldehyde + Orthophosphate (R00747, EC 3.11.1.1). Catalysed by phosphonoacetaldehyde hydrolase: phnX (OLEAN_C33610).
* 2-Aminoethylphosphonate => Phosphonoacetaldehyde. 2-Aminoethylphosphonate + Pyruvate <=> Phosphonoacetaldehyde + L-Alanine (R04152, EC 2.6.1.37). Catalysed by 2-aminoethylphosphonate-pyruvate transaminase: phnW (OLEAN_C33590).

Name of this pathway: Phosphonate and phosphinate metabolism - Oleispira antarctica
KEGG pathway oai00440
Class: Metabolism > Metabolism of other amino acids
